EMBL GEMs Celeribacter indicus P73: Central Metabolism
Organism: Celeribacter indicus P73
4 reactions and 8 genes.
The model file names no subsystems; reactions are grouped by the subsystem or pathway that their identifiers have in BiGG, VMH, KEGG or MetaCyc, so a group may be only a fragment of its pathway.

- FAD + Glycerol 3-phosphate → Dihydroxyacetone phosphate + FADH2 in the cytosol. Glycerol-3-phosphate dehydrogenase (FAD) (EC 1.1.99.5), encoded by WP_043868045.1 or WP_043868593.1.
- Myo-Inositol + NAD+ → H+ + NADH + 2-Inosose in the cytosol. Inositol 2-dehydrogenase (EC 1.1.1.18), encoded by WP_043868038.1 or WP_074743127.1.
- Acetoacetate + Succinyl-CoA → Acetoacetyl-CoA + Succinate in the cytosol. 3-oxoacid CoA-transferase (Succinyl-CoA: acetoacetate) (EC 2.8.3.5), encoded by WP_043868913.1 or WP_043868915.1 or (WP_043867966.1 and WP_043868915.1) or (WP_043868913.1 and WP_043868915.1).
- ATP + Phosphate + Pyruvate → AMP + H+ + Phosphoenolpyruvate + Diphosphate in the cytosol. Pyruvate,phosphate dikinase. (EC 2.7.9.1), encoded by WP_082033286.1.

Genes: WP_043868045.1, WP_043868593.1, WP_043868038.1, WP_074743127.1, WP_043868913.1, WP_043868915.1, WP_043867966.1, WP_082033286.1